MapMan bin: Solute transport > carrier-mediated transport > APC superfamily > AAAP family > auxin transporter (AUX/LAX)
Species: Daucus carota
Database: MapMan bin assignment (PLAZA 5.0)
Identifier: 24.2.3.4.5
Parent bin: Solute transport > carrier-mediated transport > APC superfamily > AAAP family

Genes assigned to this bin (4):
DCAR_003154, DCAR_014114, DCAR_018713, DCAR_028818
